Alanine and Aspartate Metabolism in Bacillus enclensis SGD 1123
Subsystem of EMBL GEMs Bacillus enclensis SGD 1123, a genome-scale metabolic model of Bacillus enclensis SGD 1123. It holds 7 reactions and 7 genes.
The model file names no subsystems; reactions are grouped by the subsystem or pathway that their identifiers have in BiGG, VMH, KEGG or MetaCyc, so a group may be only a fragment of its pathway.

reaction | equation | compartment | EC | gene rule | PMID
Alanine racemase | L-Alanine ⇌ D-Alanine | cytosol | 5.1.1.1 | WP_058300002.1 | -
L-alanine transaminase | 2-Oxoglutarate + L-Alanine ⇌ L-Glutamate + Pyruvate | cytosol | 2.6.1.2 | WP_032086382.1 | -
Aspartate transaminase | 2-Oxoglutarate + L-Aspartate ⇌ L-Glutamate + Oxaloacetate | cytosol | 2.6.1.1 | WP_058297622.1 | -
L-asparaginase | L-Asparagine + H2O → L-Aspartate + Ammonium | cytosol | 3.5.1.38 | WP_058297651.1 | -
Asparagine synthase (glutamine-hydrolysing) | L-Aspartate + ATP + L-Glutamine + H2O → AMP + L-Asparagine + L-Glutamate + H+ + Diphosphate | cytosol | 6.3.5.4 | WP_058298720.1 | -
L-aspartate oxidase | L-Aspartate + H2O + O2 → Hydrogen peroxide + Ammonium + Oxaloacetate | cytosol | 1.4.3.2 | WP_058297880.1 | -
L-aspartase | L-Aspartate → Fumarate + Ammonium | cytosol | 4.3.1.1 | WP_032086591.1 | -

Genes: WP_058300002.1, WP_032086382.1, WP_058297651.1, WP_058298720.1, WP_058297880.1, WP_032086591.1, WP_058297622.1